Organism: Selaginella moellendorffii
Source: MapMan bin assignment (PLAZA 5.0)

Genes assigned to this bin (5):
SMO334G0066, SMO239G0192, SMO118G0043, SMO358G0434, SMO339G0042

MapMan bin: Phytohormone action > signalling peptides > CRP (cysteine-rich-peptide) category > EPF/EPFL-peptide activity > EPF-peptide receptor (TMM)
Identifier: 11.10.2.3.3
Parent bin: Phytohormone action > signalling peptides > CRP (cysteine-rich-peptide) category > EPF/EPFL-peptide activity
